Malonyl-CoA biosynthesis in Rhodobacter maris

Class: Lipid metabolism. Proteins placed by automatic annotation (unreviewed entries).

Sub-pathway: malonyl-CoA from acetyl-CoA
Step 1 of 1: biotin carboxylase (EC 6.3.4.14). Genes: SAMN05877831_101240 (A0A285RI01)
  N(6)-biotinyl-L-lysyl-[protein] + hydrogencarbonate + ATP = N(6)-carboxybiotinyl-L-lysyl-[protein] + ADP + phosphate + H(+) [RHEA:13501]
Step 1 of 1: acetyl-CoA carboxytransferase (EC 2.1.3.15). Genes: accA (SAMN05877831_101474, A0A285RK16), accD (SAMN05877831_101747, A0A285RMT0)
  N(6)-carboxybiotinyl-L-lysyl-[protein] + acetyl-CoA = N(6)-biotinyl-L-lysyl-[protein] + malonyl-CoA [RHEA:54728]
